Pyrimidine biosynthesis in Staphylococcus haemolyticus JCSC1435

Genome GCF_000009865.1 (Bacilli); 9 of 10 orthologous groups present.

- PyrB, Asparta (COG0540; Hte carbamoyltransferase, catalytic subunit): SH_RS08355 (WP_011275999.1, 297 aa)
- AllB, Dihydroorotase (COG0044; EC 3.5.2.3): SH_RS08350 (WP_011275998.1, 424 aa)
- PyrD, Dihydroorotate dehydrogenase (COG0167; EC 1.3.5.2): SH_RS02170 (WP_011274796.1, 355 aa)
- PyrE, Orotate phosphoribosyltransferase (COG0461; EC 2.4.2.10): SH_RS08330 (WP_011275994.1, 202 aa)
- PyrF, Orotidine-5'-phosphate decarboxylase (COG0284; EC 4.1.1.23): SH_RS08335 (WP_011275995.1, 230 aa)
- Adk, Adenylate kinase (COG0563; EC 2.7.4.3): SH_RS02080 (WP_011274777.1, 160 aa), SH_RS03850 (WP_011275141.1, 216 aa)
- PyrH, Uridylate kinase (COG0528; EC 2.7.4.22): SH_RS08065 (WP_011275942.1, 240 aa)
- Ndk, Nucleoside diphosphate kinase (COG0105; EC 2.7.4.6): SH_RS07040 (WP_011275740.1, 149 aa)
- PyrG, CTP synthase (UTP-ammonia lyase) (COG0504; EC 6.3.4.2): SH_RS04290 (WP_011275219.1, 535 aa)
Not found in this genome: PyrC (COG0418)
